A KEGG organism pathway
Organism: Terrisporobacter glycolicus (Prokaryotes > Bacteria > Clostridia > Terrisporobacter)
Genes are placed on KEGG's reference pathway by orthology. The organism may not use every step.
Only part of this genome's gene assignments is listed here.

## Reaction sequence 1 (genes listed for only part of it)
1) Propanoyl-CoA => (S)-Methylmalonyl-CoA. Reaction R01859.
2) (S)-Methylmalonyl-CoA <=> (R)-Methylmalonyl-CoA. (R)-Methylmalonyl-CoA <=> (S)-Methylmalonyl-CoA (R02765, EC 5.1.99.1). Catalysed by methylmalonyl-CoA/ethylmalonyl-CoA epimerase: mce (L0P85_02140).
3) (R)-Methylmalonyl-CoA <=> Succinyl-CoA (R00833, EC 5.4.99.2). Catalysed by methylmalonyl-CoA mutase, N-terminal domain: L0P85_02125; methylmalonyl-CoA mutase, C-terminal domain: L0P85_02130.

## Further reactions
- Propanoyl-CoA <=> Propenoyl-CoA. Electron-transferring flavoprotein + Propanoyl-CoA <=> Reduced electron-transferring flavoprotein + Propenoyl-CoA (R04432, EC 1.3.8.1). Catalysed by butyryl-CoA dehydrogenase: L0P85_01270.
- (Z)-But-2-ene-1,2,3-tricarboxylate <=> (2S,3R)-3-Hydroxybutane-1,2,3-tricarboxylate. (2S,3R)-3-Hydroxybutane-1,2,3-tricarboxylate <=> (Z)-But-2-ene-1,2,3-tricarboxylate + H2O (R04425, EC 4.2.1.99). Catalysed by aconitate hydratase A / 2-methylisocitrate dehydratase: L0P85_09930.
- Propanoyl phosphate <=> Propanoyl-CoA. Propanoyl-CoA + Orthophosphate <=> Propanoyl phosphate + CoA (R00921, EC 2.3.1.8). Catalysed by putative phosphotransacetylase: L0P85_04390.
- 2-Oxobutanoate <=> Propanoyl-CoA. 2-Oxobutanoate + CoA <=> Propanoyl-CoA + Formate (R06987, EC 2.3.1.54). Catalysed by formate C-acetyltransferase: pflB (L0P85_06105), pflB (L0P85_16755).
- Enzyme N6-(dihydrolipoyl)lysine => Enzyme N6-(lipoyl)lysine. Enzyme N6-(dihydrolipoyl)lysine + NAD+ <=> Enzyme N6-(lipoyl)lysine + NADH + H+ (R07618, EC 1.8.1.4). Catalysed by dihydrolipoyl dehydrogenase: lpdA (L0P85_16890).
- Propanoate <=> Propanoyl-CoA. Acetyl-CoA + Propanoate <=> Acetate + Propanoyl-CoA (R00928, EC 2.8.3.1). Catalysed by propionate CoA-transferase: L0P85_15485.
- Propanoate <=> Propanoyl phosphate. ATP + Propanoate <=> ADP + Propanoyl phosphate (R01353, EC 2.7.2.1). Catalysed by acetate kinase: L0P85_13240.
- Propenoyl-CoA => Propanoyl-CoA. Propanoyl-CoA + NAD+ <=> Propenoyl-CoA + NADH + H+ (R10161, EC 1.3.1.95). Catalysed by acrylyl-CoA reductase (NADH): L0P85_06205.
- beta-Alanine <=> 3-Oxopropanoate. beta-Alanine + 2-Oxoglutarate <=> 3-Oxopropanoate + L-Glutamate (R00908, EC 2.6.1.19). Catalysed by 4-aminobutyrate aminotransferase: L0P85_12305.
- Acetyl-CoA => Malonyl-CoA. ATP + Acetyl-CoA + HCO3- <=> ADP + Orthophosphate + Malonyl-CoA (R00742, EC 6.4.1.2). Catalysed by acetyl-CoA carboxylase, biotin carboxylase subunit: L0P85_01845, L0P85_13710; acetyl-CoA carboxylase carboxyl transferase subunit alpha: L0P85_01855; acetyl-CoA carboxylase carboxyl transferase subunit beta: accD (L0P85_01850); acetyl-CoA carboxylase biotin carboxyl carrier protein: accB (L0P85_01835), accB (L0P85_13715).
- 2-Hydroxybutanoic acid <=> 2-Oxobutanoate. 2-Hydroxybutanoic acid + NAD+ <=> 2-Oxobutanoate + NADH + H+ (R01000, EC 1.1.1.27). Catalysed by L-lactate dehydrogenase: L0P85_01695, L0P85_10155, L0P85_15205.
- Glycerone phosphate => Methylglyoxal. Glycerone phosphate <=> Methylglyoxal + Orthophosphate (R01016, EC 4.2.3.3). Catalysed by methylglyoxal synthase: mgsA (L0P85_14820).
- Hydroxyacetone => Propane-1,2-diol. Propane-1,2-diol + NAD+ <=> Hydroxyacetone + NADH + H+ (R10717, EC 1.1.1.6). Catalysed by glycerol dehydrogenase: L0P85_10565.
- (S)-Lactaldehyde <=> Methylglyoxal. (S)-Lactaldehyde + NADP+ <=> Methylglyoxal + NADPH + H+ (R02260, EC 1.1.1.283). Catalysed by methylglyoxal/glyoxal reductase: L0P85_05445, L0P85_16290.
- (S)-Lactaldehyde <=> Methylglyoxal. (S)-Lactaldehyde + NAD+ <=> Methylglyoxal + NADH + H+ (R10715, EC 1.1.1.6). Catalysed by glycerol dehydrogenase: L0P85_10565.
- (S)-Lactate <=> Lactoyl-CoA. Lactoyl-CoA + Propanoate <=> (S)-Lactate + Propanoyl-CoA (R01449, EC 2.8.3.1). Catalysed by propionate CoA-transferase: L0P85_15485.

This pathway is Propanoate metabolism - Terrisporobacter glycolicus.
KEGG pathway tgc00640
Class: Metabolism > Carbohydrate metabolism
